Protein processing in endoplasmic reticulum - Anabaenopsis elenkinii
KEGG pathway aee04141
Organism: Anabaenopsis elenkinii (Prokaryotes > Bacteria > Cyanobacteriota > Anabaenopsis)
Derived from the reference map by orthology, which does not show that the pathway is active here.
Class: Genetic Information Processing > Folding, sorting and degradation

[Genes]
  htpG (IM676_04845): molecular chaperone HtpG [K04079]
  IM676_10385: Hsp20/alpha crystallin family protein [K13993]
  IM676_11215: Hsp20/alpha crystallin family protein [K13993]
  IM676_12680: Hsp20/alpha crystallin family protein [K13993]
